Shewanella_hanedai_NWS_MAG_00004_testmultiplegenomes (TheMEMOLab/SalmonMicrobialGenomeAtlas_SMGA): Terpenoid backbone biosynthesis
Organism: Shewanella hanedai
10 reactions and 7 genes.
The model file names no subsystems; reactions are grouped by the subsystem or pathway that their identifiers have in BiGG, VMH, KEGG or MetaCyc, so a group may be only a fragment of its pathway.

1. CTP 2 C Methyl D erythritol 4 phosphate cytidylyltransferase (R_rxn03907), EC 2.7.7.60
   CTP + 2-C-methyl-D-erythritol 4-phosphate → Diphosphate + 4-(cytidine 5'-diphospho)-2-C-methyl-D-erythritol  (cytosol)
   Genes: Shewanella_hanedai_NWS_MAG_00004__testmultiplegenomes.RAST.CDS.994

2. ATP 4 Cytidine 5 diphospho 2 C methyl D erythritol 2 phosphotransferase (R_rxn03908), EC 2.7.1.148
   ATP + 4-(cytidine 5'-diphospho)-2-C-methyl-D-erythritol → H+ + ADP + 2-phospho-4-(cytidine 5'-diphospho)-2-C-methyl-D-erythritol  (cytosol)
   Genes: Shewanella_hanedai_NWS_MAG_00004__testmultiplegenomes.RAST.CDS.1237

3. 2 Phospho 4 cytidine 5 diphospho 2 C methyl D erythritol CMP lyase cyclizing (R_rxn03910), EC 4.6.1.12
   2-phospho-4-(cytidine 5'-diphospho)-2-C-methyl-D-erythritol ⇌ CMP + 2-C-methyl-D-erythritol 2,4-cyclodiphosphate  (cytosol)
   Genes: Shewanella_hanedai_NWS_MAG_00004__testmultiplegenomes.RAST.CDS.995

4. 1 Deoxy D xylulose 5 phosphate isomeroreductase (R_rxn03958), EC 1.1.1.267
   NADP+ + 2-C-methyl-D-erythritol 4-phosphate ⇌ H+ + NADPH + 1-deoxy-D-xylulose 5-phosphate  (cytosol)
   Genes: Shewanella_hanedai_NWS_MAG_00004__testmultiplegenomes.RAST.CDS.1802

5. isopentenyl diphosphate NADP plus oxidoreductase (R_rxn04113), EC 1.17.1.2
   H+ + NADPH + 1-hydroxy-2-methyl-2-(E)-butenyl 4-diphosphate → H2O + NADP+ + Isopentenyl diphosphate  (cytosol)
   Genes: Shewanella_hanedai_NWS_MAG_00004__testmultiplegenomes.RAST.CDS.2348

6. GPPSYN RXN (R_rxn01213), EC 2.5.1.1
   Isopentenyl diphosphate + Dimethylallyl diphosphate → H+ + Diphosphate + Geranyl diphosphate  (cytosol)
   Genes: unknown gene

7. Geranyl diphosphate isopentenyl diphosphate geranyltrans transferase (R_rxn01466), EC 2.5.1.10
   Isopentenyl diphosphate + Geranyl diphosphate → H+ + Diphosphate + Farnesyl diphosphate  (cytosol)
   Genes: Shewanella_hanedai_NWS_MAG_00004__testmultiplegenomes.RAST.CDS.1267

8. 2E 6E farnesyl diphosphate isopentenyl diphosphate farnesyltranstransferase adding 5 isopentenyl units (R_rxn09037), EC 2.5.1.90
   5 Isopentenyl diphosphate + Farnesyl diphosphate → 5 H+ + 5 Diphosphate + All-trans-Octaprenyl diphosphate  (cytosol)
   Genes: Shewanella_hanedai_NWS_MAG_00004__testmultiplegenomes.RAST.CDS.1119

9. 2E 6E farnesyl diphosphate isopentenyl diphosphate cistransferase adding 8 isopentenyl units (R_rxn04308), EC 2.5.1.31
   7 Isopentenyl diphosphate + Trans,trans,cis-Geranylgeranyl diphosphate → 7 H+ + 7 Diphosphate + Undecaprenyl diphosphate  (cytosol)
   Genes: unknown gene

10. R08210 (R_rxn08352), EC 1.17.1.2
   H+ + NADH + 1-hydroxy-2-methyl-2-(E)-butenyl 4-diphosphate → H2O + NAD+ + Dimethylallyl diphosphate  (cytosol)
   Genes: Shewanella_hanedai_NWS_MAG_00004__testmultiplegenomes.RAST.CDS.2348

Genes: Shewanella_hanedai_NWS_MAG_00004__testmultiplegenomes.RAST.CDS.1267, Shewanella_hanedai_NWS_MAG_00004__testmultiplegenomes.RAST.CDS.994, Shewanella_hanedai_NWS_MAG_00004__testmultiplegenomes.RAST.CDS.1237, Shewanella_hanedai_NWS_MAG_00004__testmultiplegenomes.RAST.CDS.995, Shewanella_hanedai_NWS_MAG_00004__testmultiplegenomes.RAST.CDS.1802, Shewanella_hanedai_NWS_MAG_00004__testmultiplegenomes.RAST.CDS.2348, Shewanella_hanedai_NWS_MAG_00004__testmultiplegenomes.RAST.CDS.1119